# AVPR1A
Organism: Ovis aries
Protein name: Vasopressin V1a receptor

Ligands in cell-cell communication lists:
- AVP (Vasopressin-neurophysin 2-copeptin (Fragment)): listed by ConnectomeDB2025; inferred from the human pair; PMID 10519430, 10780976, 10866830, 12446593, 15084136, 1560825, 16158071, 8106369, 9264324, 9322919, 9334232, 9459574, 9864265, 9884074
- OXT (Oxytocin-neurophysin 1): listed by ConnectomeDB2025; inferred from the human pair; PMID 31664130